Organism: Parasedimentitalea huanghaiensis. Proteins placed by automatic annotation (unreviewed entries).

Sub-pathway: L-glutamate 5-semialdehyde from L-glutamate
Step 1 of 2: glutamate 5-kinase (EC 2.7.2.11). Genes: proB (GO984_01720, A0A6L6W9M2)
  L-glutamate + ATP = L-glutamyl 5-phosphate + ADP [RHEA:14877]
Step 2 of 2: glutamate-5-semialdehyde dehydrogenase (EC 1.2.1.41). Genes: proA (GO984_01715, A0A6L6WD51)
  L-glutamate 5-semialdehyde + phosphate + NADP(+) = L-glutamyl 5-phosphate + NADPH + H(+) [RHEA:19541]

Sub-pathway: L-proline from L-glutamate 5-semialdehyde
Step 1 of 1: pyrroline-5-carboxylate reductase (EC 1.5.1.2). Genes: proC (GO984_09395, A0A6L6WHH2)
  L-proline + NADP(+) = (S)-1-pyrroline-5-carboxylate + NADPH + 2 H(+) [RHEA:14109]
  L-proline + NAD(+) = (S)-1-pyrroline-5-carboxylate + NADH + 2 H(+) [RHEA:14105]

Pathway: L-proline biosynthesis (amino-acid biosynthesis) in Parasedimentitalea huanghaiensis.
